MapMan bin: Cell cycle organisation > DNA replication > preinitiation > DNA topoisomerase (TOP2)
Species: Digitaria exilis
Database: MapMan bin assignment (PLAZA 5.0)
Identifier: 13.2.1.6
Parent bin: Cell cycle organisation > DNA replication > preinitiation

Genes assigned to this bin (2):
- Dexi1A01G0024200
- Dexi1B01G0023240
